Pathway: Alanine, aspartate and glutamate metabolism - Pseudoliparis swirei (Mariana hadal snailfish)
KEGG pathway pswi00250
Organism: Pseudoliparis swirei (Mariana hadal snailfish) (Eukaryotes > Animals > Fishes > other Teleostei)
Projected from a reference pathway through KEGG orthologs, so not all of it need apply to this organism.
Class: Metabolism > Amino acid metabolism

[GABA (gamma-Aminobutyrate) shunt (module M00027, complete in this genome)]
1. L-Glutamate => 4-Aminobutanoate. L-Glutamate <=> 4-Aminobutanoate + CO2 (R00261, EC 4.1.1.15). Catalysed by glutamate decarboxylase: gad2 (130206624), 130203172, gad3 (130197699), 130198560.
2. 4-Aminobutanoate <=> Succinate semialdehyde. 4-Aminobutanoate + 2-Oxoglutarate <=> Succinate semialdehyde + L-Glutamate (R01648, EC 2.6.1.19). Catalysed by 4-aminobutyrate aminotransferase / (S)-3-amino-2-methylpropionate transaminase: abat (130188325).
3. Succinate semialdehyde => Succinate. Succinate semialdehyde + NAD+ + H2O <=> Succinate + NADH + H+ (R00713, EC 1.2.1.24). Catalysed by succinate-semialdehyde dehydrogenase: aldh5a1 (130213085).

[Further reactions]
* L-Glutamate <=> Ammonia + 2-Oxoglutarate. L-Glutamate + NAD+ + H2O <=> 2-Oxoglutarate + Ammonia + NADH + H+ (R00243, EC 1.4.1.3). Catalysed by glutamate dehydrogenase (NAD(P)+): 130207811, glud1b (130203456).
* L-Glutamate <=> Ammonia + 2-Oxoglutarate. L-Glutamate + NADP+ + H2O <=> 2-Oxoglutarate + Ammonia + NADPH + H+ (R00248, EC 1.4.1.3). Catalysed by glutamate dehydrogenase (NAD(P)+): 130207811, glud1b.
* L-Glutamate => L-Glutamine. ATP + L-Glutamate + Ammonia <=> ADP + Orthophosphate + L-Glutamine (R00253, EC 6.3.1.2). Catalysed by glutamine synthetase: glulb (130193554), glula (130198326), 130205007.
* L-Glutamine => Ammonia + L-Glutamate. L-Glutamine + H2O <=> L-Glutamate + Ammonia (R00256, EC 3.5.1.2, 6.3.5.5). Catalysed by glutaminase: glsb (130207453), gls2b (130207722), 130199078, 130204570; carbamoyl-phosphate synthase / aspartate carbamoyltransferase / dihydroorotase: cad (130202573).
* Ammonia => Carbamoyl phosphate. 2 ATP + Ammonia + CO2 + H2O <=> 2 ADP + Orthophosphate + Carbamoyl phosphate (R00149, EC 6.3.4.16). Catalysed by carbamoyl-phosphate synthase (ammonia): cps1 (130200187).
* L-Glutamine => Carbamoyl phosphate. 2 ATP + L-Glutamine + HCO3- + H2O <=> 2 ADP + Orthophosphate + L-Glutamate + Carbamoyl phosphate (R00575, EC 6.3.5.5). Catalysed by carbamoyl-phosphate synthase / aspartate carbamoyltransferase / dihydroorotase: cad.
* 2-Oxoglutaramate => 2-Oxoglutarate. 2-Oxoglutaramate + H2O <=> 2-Oxoglutarate + Ammonia (R00269, EC 3.5.1.3). Catalysed by omega-amidase: nit2 (130193911).
* L-Glutamine => D-Glucosamine 6-phosphate. L-Glutamine + D-Fructose 6-phosphate <=> L-Glutamate + D-Glucosamine 6-phosphate (R00768, EC 2.6.1.16). Catalysed by glutamine---fructose-6-phosphate transaminase (isomerizing): gfpt1 (130196427), gfpt2 (130209736).
* L-Glutamine => 5-Phosphoribosylamine. 5-Phosphoribosylamine + Diphosphate + L-Glutamate <=> L-Glutamine + 5-Phospho-alpha-D-ribose 1-diphosphate + H2O (R01072, EC 2.4.2.14). Catalysed by amidophosphoribosyltransferase: ppat (130193823).
* (S)-1-Pyrroline-5-carboxylate <=> L-Glutamate. (S)-1-Pyrroline-5-carboxylate + NAD+ + 2 H2O <=> L-Glutamate + NADH + H+ (R00707, EC 1.2.1.88). Catalysed by 1-pyrroline-5-carboxylate dehydrogenase: aldh4a1 (130208764).
* (S)-1-Pyrroline-5-carboxylate <=> L-Glutamate. (S)-1-Pyrroline-5-carboxylate + NADP+ + 2 H2O <=> L-Glutamate + NADPH + H+ (R00708, EC 1.2.1.88). Catalysed by 1-pyrroline-5-carboxylate dehydrogenase: aldh4a1.
* Citrate => beta-Citryl-L-glutamate. ATP + Citrate + L-Glutamate <=> ADP + Orthophosphate + beta-Citryl-L-glutamate (R10677, EC 6.3.1.17). Catalysed by beta-citrylglutamate/N-acetylaspartylglutamate synthase: rimkla (130199585).
* L-Alanine <=> Pyruvate. L-Alanine + 2-Oxoglutarate <=> Pyruvate + L-Glutamate (R00258, EC 2.6.1.2). Catalysed by alanine transaminase: gpt2 (130192277), gptl (130194163), si:ch211-217a12.1 (130206188), 130197742.
* L-Alanine => Pyruvate. L-Alanine + Glyoxylate <=> Pyruvate + Glycine (R00369, EC 2.6.1.44). Catalysed by alanine-glyoxylate transaminase / (R)-3-amino-2-methylpropionate-pyruvate transaminase: agxt2 (130205303); alanine-glyoxylate transaminase / serine-glyoxylate transaminase / serine-pyruvate transaminase: agxta (130193735), agxtb (130197973).
* 2-Oxosuccinamate => Oxaloacetate. 2-Oxosuccinamate + H2O <=> Oxaloacetate + Ammonia (R00348, EC 3.5.1.3). Catalysed by omega-amidase: nit2.
* L-Aspartate <=> Oxaloacetate. L-Aspartate + 2-Oxoglutarate <=> Oxaloacetate + L-Glutamate (R00355, EC 2.6.1.1). Catalysed by aspartate aminotransferase, cytoplasmic: 130190614, got1l1 (130196849), got1 (130207076); aspartate aminotransferase, mitochondrial: got2b (130193079).
* L-Aspartate => Oxaloacetate. L-Aspartate + H2O + Oxygen <=> Oxaloacetate + Ammonia + Hydrogen peroxide (R00357, EC 1.4.3.2). Catalysed by L-amino-acid oxidase: il4i1 (130210686).
* D-Aspartate => Oxaloacetate. D-Aspartate + H2O + Oxygen <=> Oxaloacetate + Ammonia + Hydrogen peroxide (R00359, EC 1.4.3.1). Catalysed by D-aspartate oxidase: ddo (130201066).
* L-Asparagine => L-Aspartate. L-Asparagine + H2O <=> L-Aspartate + Ammonia (R00485, EC 3.5.1.1). Catalysed by L-asparaginase / beta-aspartyl-peptidase: si:dkey-103j14.5 (130207418), 130207500, asrgl1 (130207508).
* L-Aspartate => N-Acetyl-L-aspartate. Acetyl-CoA + L-Aspartate <=> CoA + N-Acetyl-L-aspartate (R00487, EC 2.3.1.17). Catalysed by aspartate N-acetyltransferase: 130190201, aspnat (130212032).
* N-Acetyl-L-aspartate => L-Aspartate. N-Acetyl-L-aspartate + H2O <=> Acetate + L-Aspartate (R00488, EC 3.5.1.15). Catalysed by aspartoacylase: aspa (130190469).
* L-Aspartate <=> L-Asparagine. ATP + L-Aspartate + L-Glutamine + H2O <=> AMP + Diphosphate + L-Asparagine + L-Glutamate (R00578, EC 6.3.5.4). Catalysed by asparagine synthase (glutamine-hydrolysing): asns (130192424).
* L-Aspartate => N6-(1,2-Dicarboxyethyl)-AMP. GTP + IMP + L-Aspartate <=> GDP + Orthophosphate + N6-(1,2-Dicarboxyethyl)-AMP (R01135, EC 6.3.4.4). Catalysed by adenylosuccinate synthase: adss2l (130191786), adss2 (130207233), adss1 (130201328).
* N6-(1,2-Dicarboxyethyl)-AMP => Fumarate. N6-(1,2-Dicarboxyethyl)-AMP <=> Fumarate + AMP (R01083, EC 4.3.2.2). Catalysed by adenylosuccinate lyase: adsl (130188964).
* L-Aspartate => N-Carbamoyl-L-aspartate. Carbamoyl phosphate + L-Aspartate <=> Orthophosphate + N-Carbamoyl-L-aspartate (R01397, EC 2.1.3.2). Catalysed by carbamoyl-phosphate synthase / aspartate carbamoyltransferase / dihydroorotase: cad.
* L-Aspartate => N-(L-Arginino)succinate. ATP + L-Citrulline + L-Aspartate <=> AMP + Diphosphate + N-(L-Arginino)succinate (R01954, EC 6.3.4.5). Catalysed by argininosuccinate synthase: ass1 (130205189).
* N-(L-Arginino)succinate => Fumarate. N-(L-Arginino)succinate <=> Fumarate + L-Arginine (R01086, EC 4.3.2.1). Catalysed by argininosuccinate lyase: 130192011, 130192025.
* N-Acetyl-L-aspartate => N-Acetylaspartylglutamate. ATP + N-Acetyl-L-aspartate + L-Glutamate <=> ADP + Orthophosphate + N-Acetylaspartylglutamate (R10678, EC 6.3.2.41). Catalysed by beta-citrylglutamate/N-acetylaspartylglutamate synthase: rimkla.

[Compounds on the reference map, across all species]
Ammonia; Pyruvate; L-Glutamate; 2-Oxoglutarate; Oxaloacetate; L-Alanine; Succinate; L-Aspartate; L-Glutamine; Fumarate; L-Asparagine; Citrate; Carbamoyl phosphate; Succinate semialdehyde; 4-Aminobutanoate; D-Glucosamine 6-phosphate; D-Aspartate; N-Carbamoyl-L-aspartate; 2-Oxoglutaramate; N-Acetyl-L-aspartate; 2-Oxosuccinamate; 5-Phosphoribosylamine; N-(L-Arginino)succinate; N6-(1,2-Dicarboxyethyl)-AMP; (S)-1-Pyrroline-5-carboxylate; N-Acetylaspartylglutamate; beta-Citryl-L-glutamate; N-Acetylaspartylglutamylglutamate

[Modules complete in this genome]
* GABA (gamma-Aminobutyrate) shunt (M00027)

[Related pathways]
* Glycolysis / Gluconeogenesis; Citrate cycle (TCA cycle); Arginine biosynthesis; Purine metabolism; Pyrimidine metabolism; Glycine, serine and threonine metabolism; Arginine and proline metabolism; Histidine metabolism; beta-Alanine metabolism; D-Amino acid metabolism; Glutathione metabolism; Amino sugar and nucleotide sugar metabolism; Pyruvate metabolism; Glyoxylate and dicarboxylate metabolism; Butanoate metabolism; Nicotinate and nicotinamide metabolism; Pantothenate and CoA biosynthesis; Porphyrin metabolism; Nitrogen metabolism
